L-proline biosynthesis in Mogibacterium pumilum

Class: Amino-acid biosynthesis. Proteins placed by automatic annotation (unreviewed entries).

Sub-pathway: L-proline from L-glutamate 5-semialdehyde
Step 1 of 1: pyrroline-5-carboxylate reductase (EC 1.5.1.2). Genes: proC (AXF17_06975, A0A223AT81)
  L-proline + NAD(+) = (S)-1-pyrroline-5-carboxylate + NADH + 2 H(+) [RHEA:14105]
  L-proline + NADP(+) = (S)-1-pyrroline-5-carboxylate + NADPH + 2 H(+) [RHEA:14109]
